acetaldehyde biosynthesis I

Organism: Cajanus Cajan
Source: PigeonpeaCyc enzyme list, placed on PMN pathways by enzyme name (computationally predicted pathway/genome database)

Steps:
1. ethanol + NAD+ <=> acetaldehyde + NADH + H+ (EC 1.1.1.1; ALCOHOL-DEHYDROG-RXN)
   enzyme: alcohol dehydrogenase, encoded by CAJAN_20336.1, CAJAN_37579.1, CAJAN_23700.1, CAJAN_17581.1, CAJAN_08876.1, CAJAN_09712.1, CAJAN_44301.1, CAJAN_05654.1, CAJAN_37613.1, CAJAN_15751.1, CAJAN_02212.1, CAJAN_02764.1, CAJAN_03514.1, CAJAN_41227.1, CAJAN_21123.1

Genes (15): CAJAN_20336.1, CAJAN_37579.1, CAJAN_23700.1, CAJAN_17581.1, CAJAN_08876.1, CAJAN_09712.1, CAJAN_44301.1, CAJAN_05654.1, CAJAN_37613.1, CAJAN_15751.1, CAJAN_02212.1, CAJAN_02764.1, CAJAN_03514.1, CAJAN_41227.1, CAJAN_21123.1

Identifier: PWY-6333
Synonyms: anoxic acetaldehyde biosynthesis; flooding related acetaldehyde biosynthesis
Pathway class: Acetaldehyde Biosynthesis
Linked pathways: pyruvate -> glycolysis I (from glucose 6-phosphate)
Evidence in the reference record: experimental
References: PMID 12857811

Summary (from the reference record of this pathway):
Acetaldehyde is one of the products that are released by plants into the atmosphere. This compound is reactive and of immense interest to atmospheric chemists, who are not able to account for large amounts of biogenic acetaldehyde [PMID 19538397]. This pathway describes the biosynthesis of acetaldehyde under flooding conditions. Under these conditions acetaldehyde is primarily emmited from the roots. One source of acetaldehyde is ethanol, which is produced under anoxic conditions. The ethanol is reduced to acetaldehyde by alcohol dehydrogenase enzymes. Another source for acetaldehyde is pyruvate. The roots use glycosis as the main source of ATP under flooding, resulting in pyruvate formation. The pyruvate is decarboxylated by the pyruvate decarboxylase (PDC) to form acetaldehyde. Pyruvic decarboxylase (PDC) is essential for the survival of plants under anaerobic conditions [PMID 8806407]. Sequence comparison of cis-regulating signals of acetaldehyde dehydrogenase (adh) from different species such as Nicotiana tabacum, Pisum sativum and Zea mays showed that a short stretch of the promoter region may be involved in the anaerobic regulation of plant adh genes [PMID 3309331].
